A KEGG organism pathway
Organism: Candidatus Parvibacillus calidus (Prokaryotes > Bacteria > Bacteroidota > Parvibacillus)
Genes are placed on KEGG's reference pathway by orthology. The organism may not use every step.
Only part of this genome's gene assignments is listed here.

## Reactions
1-Hydroxymethylnaphthalene => 1-Naphthaldehyde. 1-Hydroxymethylnaphthalene + NAD+ <=> 1-Naphthaldehyde + NADH + H+ (R06917, EC 1.1.1.1). Catalysed by alcohol dehydrogenase, propanol-preferring: HWD63_00310.
(2-Naphthyl)methanol => 2-Naphthaldehyde. (2-Naphthyl)methanol + NAD+ <=> 2-Naphthaldehyde + NADH + H+ (R06927, EC 1.1.1.1). Catalysed by alcohol dehydrogenase, propanol-preferring: HWD63_00310.

Name of this pathway: Naphthalene degradation - Candidatus Parvibacillus calidus
KEGG pathway pcau00626
Class: Metabolism > Xenobiotics biodegradation and metabolism
